Cysteine and methionine metabolism - Methanosarcina hadiensis
KEGG pathway mhab00270
Organism: Methanosarcina hadiensis (Prokaryotes > Archaea > Methanobacteriota > Methanosarcina)
Derived from the reference map by orthology, which does not show that the pathway is active here.
Only part of this genome's gene assignments is listed here.
Class: Metabolism > Amino acid metabolism

Cysteine and methionine are sulfur-containing amino acids. Cysteine is synthesized from serine through different pathways in different organism groups. In bacteria and plants, cysteine is converted from serine (via acetylserine) by transfer of hydrogen sulfide. In animals, methionine-derived homocysteine is used as sulfur source and its condensation product with serine (cystathionine) is converted to cysteine. Cysteine is metabolized to pyruvate in multiple routes. Methionine is an essential amino acid, which animals cannot synthesize. In bacteria and plants, methionine is synthesized from aspartate. S-Adenosylmethionine (SAM), synthesized from methionine and ATP, is a methyl group donor in many important transfer reactions including DNA methylation for regulation of gene expression. SAM may also be used to regenerate methionine in the methionine salvage pathway.

## Cysteine biosynthesis, serine => cysteine (module M00021, complete in this genome)
(1) L-Serine <=> O-Acetyl-L-serine. L-Serine + Acetyl-CoA <=> O-Acetyl-L-serine + CoA (R00586, EC 2.3.1.30). Catalysed by serine O-acetyltransferase: RSJ42_05535.
(2) O-Acetyl-L-serine + Hydrogen sulfide => L-Cysteine. O-Acetyl-L-serine + Hydrogen sulfide <=> L-Cysteine + Acetate (R00897, EC 2.5.1.47). Catalysed by cysteine synthase: cysK (RSJ42_05275), cysK (RSJ42_06350).

## Further reactions
- S-Methyl-5-thio-D-ribose 1-phosphate <=> S-Methyl-5-thio-D-ribulose 1-phosphate (R04420, EC 5.3.1.23). Catalysed by methylthioribose-1-phosphate isomerase: RSJ42_16285.
- L-Aspartate => 4-Phospho-L-aspartate. ATP + L-Aspartate <=> ADP + 4-Phospho-L-aspartate (R00480, EC 2.7.2.4). Catalysed by aspartate kinase: RSJ42_16540.
- 4-Phospho-L-aspartate => L-Aspartate 4-semialdehyde. L-Aspartate 4-semialdehyde + Orthophosphate + NADP+ <=> 4-Phospho-L-aspartate + NADPH + H+ (R02291, EC 1.2.1.11). Catalysed by aspartate-semialdehyde dehydrogenase: asd (RSJ42_17605).
- 5'-S-Methyl-5'-thioinosine => S-Methyl-5-thio-D-ribose 1-phosphate. 5'-S-Methyl-5'-thioinosine + Orthophosphate <=> Hypoxanthine + S-Methyl-5-thio-D-ribose 1-phosphate (R09668, EC 2.4.2.44). Catalysed by 5'-methylthioinosine phosphorylase: mtnP (RSJ42_02910).
- 3-Sulfino-L-alanine => 3-Sulfinylpyruvate. 3-Sulfino-L-alanine + 2-Oxoglutarate <=> 3-Sulfinylpyruvate + L-Glutamate (R02619, EC 2.6.1.1). Catalysed by aspartate aminotransferase: RSJ42_03190.
- L-Cysteine <=> Mercaptopyruvate. L-Cysteine + 2-Oxoglutarate <=> Mercaptopyruvate + Glutamate (R00896, EC 2.6.1.1). Catalysed by aspartate aminotransferase: RSJ42_03190.
- L-Cysteate <=> 3-Sulfopyruvate. L-Cysteate + 2-Oxoglutarate <=> 3-Sulfopyruvate + L-Glutamate (R02433, EC 2.6.1.1). Catalysed by aspartate aminotransferase: RSJ42_03190.
- 3-Phosphonooxypyruvate <=> 3-Phospho-D-glycerate. 3-Phospho-D-glycerate + NAD+ <=> 3-Phosphonooxypyruvate + NADH + H+ (R01513, EC 1.1.1.95). Catalysed by D-3-phosphoglycerate dehydrogenase / 2-oxoglutarate reductase: serA (RSJ42_18260).
- O-Phospho-L-serine => L-Cysteine. O-Phospho-L-serine + Hydrogen sulfide <=> L-Cysteine + Orthophosphate (R07274, EC 2.5.1.47). Catalysed by cysteine synthase: cysK.
- (2R)-3-Sulfolactate <=> 3-Sulfopyruvate. (2R)-3-Sulfolactate + NAD+ <=> 3-Sulfopyruvate + NADH + H+ (R07136, EC 1.1.1.37). Catalysed by malate dehydrogenase: mdh (RSJ42_00865).

## Modules complete in this genome
- Cysteine biosynthesis, serine => cysteine (M00021)
